Organism: Halogranum amylolyticum. Proteins placed by automatic annotation (unreviewed entries).

Sub-pathway: carbamoyl phosphate from bicarbonate
Step 1 of 1: carbamoyl-phosphate synthase (glutamine-hydrolyzing) (EC 6.3.5.5). Genes: carA (SAMN04487948_10417, A0A1H8RHI5)
  hydrogencarbonate + L-glutamine + 2 ATP + H2O = carbamoyl phosphate + L-glutamate + 2 ADP + phosphate + 2 H(+) [RHEA:18633]
  L-glutamine + H2O = L-glutamate + NH4(+) [RHEA:15889]
Step 1 of 1: carbamoyl-phosphate synthase (glutamine-hydrolyzing) (EC 6.3.5.5); carbamoyl-phosphate synthase (ammonia) (EC 6.3.4.16). Genes: carB (SAMN04487948_101639, A0A1H8NLC7)
  hydrogencarbonate + L-glutamine + 2 ATP + H2O = carbamoyl phosphate + L-glutamate + 2 ADP + phosphate + 2 H(+) [RHEA:18633]
  hydrogencarbonate + NH4(+) + 2 ATP = carbamoyl phosphate + 2 ADP + phosphate + 2 H(+) [RHEA:18029]

Sub-pathway: L-arginine from L-ornithine and carbamoyl phosphate
Step 2 of 3: argininosuccinate synthase (EC 6.3.4.5). Genes: argG (SAMN04487948_103413, A0A1H8QZF5)
  L-citrulline + L-aspartate + ATP = 2-(N(omega)-L-arginino)succinate + AMP + diphosphate + H(+) [RHEA:10932]
Step 3 of 3: argininosuccinate lyase (EC 4.3.2.1). Genes: argH (SAMN04487948_103414, A0A1H8R0F4)
  2-(N(omega)-L-arginino)succinate = fumarate + L-arginine [RHEA:24020]

Not placed at a step:
Member: [amino-group carrier protein]-6-phospho-L-2-aminoadipate reductase (EC 1.2.1.103); [amino-group carrier protein]-5-phospho-L-glutamate reductase (EC 1.2.1.106). Genes: lysY (SAMN04487948_103417, A0A1H8QZN3)
  [amino-group carrier protein]-C-terminal-N-(1-carboxy-5-oxopentan-1-yl)-L-glutamine + phosphate + NADP(+) = [amino-group carrier protein]-C-terminal-N-(1-carboxy-5-phosphooxy-5-oxopentan-1-yl)-L-glutamine + NADPH + H(+) [RHEA:41948]
  [amino-group carrier protein]-C-terminal-gamma-(L-glutamyl-5-semialdehyde)-L-glutamate + phosphate + NADP(+) = [amino-group carrier protein]-C-terminal-gamma-(5-phospho-L-glutamyl)-L-glutamate + NADPH + H(+) [RHEA:52668]
Member: [amino group carrier protein]-gamma-(L-lysyl)-L-glutamate aminotransferase (EC 2.6.1.118); [amino-group carrier protein]-gamma-(L-ornithyl)-L-glutamate aminotransferase (EC 2.6.1.124). Genes: lysJ (SAMN04487948_103419, A0A1H8R114)
  [amino-group carrier protein]-C-terminal-gamma-(L-lysyl)-L-glutamate + 2-oxoglutarate = [amino-group carrier protein]-C-terminal-N-(1-carboxy-5-oxopentan-1-yl)-L-glutamine + L-glutamate [RHEA:41952]
  [amino-group carrier protein]-C-terminal-gamma-(L-ornithyl)-L-glutamate + 2-oxoglutarate = [amino-group carrier protein]-C-terminal-gamma-(L-glutamyl-5-semialdehyde)-L-glutamate + L-glutamate [RHEA:52672]
Member: [amino-group carrier protein]-L-glutamate 6-kinase (EC 2.7.2.19); [amino-group carrier protein]-L-2-aminoadipate 6-kinase (EC 2.7.2.17). Genes: lysZ (SAMN04487948_103418, A0A1H8R003)
  [amino-group carrier protein]-C-terminal-gamma-(L-glutamyl)-L-glutamate + ATP = [amino-group carrier protein]-C-terminal-gamma-(5-phospho-L-glutamyl)-L-glutamate + ADP [RHEA:52632]
  [amino-group carrier protein]-C-terminal-N-(1,4-dicarboxybutan-1-yl)-L-glutamine + ATP = [amino-group carrier protein]-C-terminal-N-(1-carboxy-5-phosphooxy-5-oxopentan-1-yl)-L-glutamine + ADP [RHEA:41944]
Member: [amino group carrier protein]-ornithine hydrolase (EC 3.5.1.132); [amino group carrier protein]-lysine hydrolase (EC 3.5.1.130). Genes: lysK (SAMN04487948_103420, A0A1H8R1R0)
  [amino-group carrier protein]-C-terminal-gamma-(L-ornithyl)-L-glutamate + H2O = [amino-group carrier protein]-C-terminal-L-glutamate + L-ornithine [RHEA:52676]
  [amino-group carrier protein]-C-terminal-gamma-(L-lysyl)-L-glutamate + H2O = [amino-group carrier protein]-C-terminal-L-glutamate + L-lysine [RHEA:48684]

Pathway: L-arginine biosynthesis (amino-acid biosynthesis) in Halogranum amylolyticum.
